A KEGG organism pathway
Organism: Pseudomonas fluorescens SBW25 (Prokaryotes > Bacteria > other Gammaproteobacteria > Pseudomonas)
Derived from the reference map by orthology, which does not show that the pathway is active here.

Reactions:
* UDP-glucose <=> UDP-glucuronate. UDP-glucose + H2O + 2 NAD+ <=> UDP-glucuronate + 2 NADH + 2 H+ (R00286, EC 1.1.1.22). Catalysed by UDPglucose 6-dehydrogenase: PFLU_3036, udg (PFLU_3676).
* D-Xylulose <=> D-Xylulose 5-phosphate. ATP + D-Xylulose <=> ADP + D-Xylulose 5-phosphate (R01639, EC 2.7.1.17). Catalysed by xylulokinase: PFLU_2740, PFLU_3115.
* D-Glucose 1-phosphate => UDP-glucose. UTP + D-Glucose 1-phosphate <=> Diphosphate + UDP-glucose (R00289, EC 2.7.7.9). Catalysed by UTP--glucose-1-phosphate uridylyltransferase: PFLU_2985.
* D-Xylose => D-Xylonolactone. D-Xylose + NAD+ <=> D-Xylonolactone + NADH + H+ (R01429, EC 1.1.1.175). Catalysed by D-xylose 1-dehydrogenase: PFLU_2376.
* 2,5-Dioxopentanoate => 2-Oxoglutarate. 2,5-Dioxopentanoate + NADP+ + H2O <=> 2-Oxoglutarate + NADPH + H+ (R00264, EC 1.2.1.26). Catalysed by 2,5-dioxopentanoate dehydrogenase: PFLU_2370, PFLU_3326.
* 2,5-Dioxopentanoate => 2-Oxoglutarate. 2,5-Dioxopentanoate + NAD+ + H2O <=> 2-Oxoglutarate + NADH + H+ (R11768, EC 1.2.1.-). Catalysed by alpha-ketoglutaric semialdehyde dehydrogenase: PFLU_0850.
* D-Xylose <=> D-Xylulose (R01432, EC 5.3.1.5). Catalysed by xylose isomerase: xylA (PFLU_2301).
* Pectate => 4-(4-Deoxy-alpha-D-gluc-4-enuronosyl)-D-galacturonate. Pectate <=> 4-(4-Deoxy-alpha-D-gluc-4-enuronosyl)-D-galacturonate + Pectate (R02361, EC 4.2.2.2). Catalysed by pectate lyase: PFLU_3229.
* D-Ribulose 5-phosphate <=> D-Xylulose 5-phosphate (R01529, EC 5.1.3.1). Catalysed by ribulose-phosphate 3-epimerase: rpe (PFLU_5563).
* D-Ribulose <=> D-Ribulose 5-phosphate. ATP + D-Ribulose <=> ADP + D-Ribulose 5-phosphate (R01526, EC 2.7.1.16). Catalysed by ribulokinase: PFLU_3992.
* D-Ribulose 1-phosphate <=> Glycerone phosphate + Glycolaldehyde (R12696, EC 4.1.2.17). Catalysed by L-fuculose-phosphate aldolase: PFLU_1409.
* L-Ribulose <=> L-Ribulose 5-phosphate. ATP + L-Ribulose <=> ADP + L-Ribulose 5-phosphate (R02439, EC 2.7.1.16). Catalysed by ribulokinase: PFLU_3992.

Compounds on the reference map, across all species:
Pyruvate; 2-Oxoglutarate; UDP-glucose; D-Glucose 1-phosphate; Glycerone phosphate; Glycerol; UDP-glucuronate; D-Xylose; D-Glucuronate; D-Ribulose 5-phosphate; 2-Dehydro-3-deoxy-D-gluconate; D-Arabinose; D-Xylulose 5-phosphate; L-Arabinose; Glycolaldehyde; D-Ribulose; D-Xylulose; L-Xylulose; D-Galacturonate; Xylitol; 2,5-Dioxopentanoate; Pectate; Ribitol; D-Lyxose; D-Xylonate; L-Ribulose; D-Mannonate; L-Arabitol; D-Tagaturonate; 3-Dehydro-L-gulonate; Pectin; CDP-ribitol; L-Gulonate; D-Altronate; D-Fructuronate; D-Ribitol 5-phosphate; L-Ribulose 5-phosphate; L-Lyxose; D-Arabitol; D-Xylonolactone; Digalacturonate; L-Glyceraldehyde; D-Xylono-1,4-lactone; beta-D-Glucuronoside; L-Xylulose 5-phosphate; 2-Dehydro-3-deoxy-D-xylonate; 5-Dehydro-4-deoxy-D-glucuronate; (4S)-4,6-Dihydroxy-2,5-dioxohexanoate; (4R,5S)-4,5,6-Trihydroxy-2,3-dioxohexanoate; D-Glucuronate 1-phosphate; L-Xylonate; L-Lyxonate; 4-(4-Deoxy-alpha-D-gluc-4-enuronosyl)-D-galacturonate; L-Xylulose 1-phosphate; 3-Dehydro-L-gulonate 6-phosphate; L-Galactonate; 2-Dehydro-3-deoxy-L-galactonate; D-Ribulose 1-phosphate; 4-Deoxy-L-threo-hex-4-enopyranuronate

The pathway described above: Pentose and glucuronate interconversions - Pseudomonas fluorescens SBW25
KEGG pathway pfs00040
Class: Metabolism > Carbohydrate metabolism

Related pathways:
* Glycolysis / Gluconeogenesis; Citrate cycle (TCA cycle); Pentose phosphate pathway; Galactose metabolism; Ascorbate and aldarate metabolism; Starch and sucrose metabolism; Amino sugar and nucleotide sugar metabolism; Glycerolipid metabolism; Inositol phosphate metabolism; Riboflavin metabolism
